Glycolysis in Demequina mangrovi

Class: Carbohydrate degradation. Proteins placed by automatic annotation (unreviewed entries).

Sub-pathway: D-glyceraldehyde 3-phosphate and glycerone phosphate from D-glucose
Step 2 of 4: glucose-6-phosphate isomerase (EC 5.3.1.9). Genes: pgi (SAMN05421637_1285, A0A1H6X4Q1)
  alpha-D-glucose 6-phosphate = beta-D-fructose 6-phosphate [RHEA:11816]
Step 3 of 4: diphosphate--fructose-6-phosphate 1-phosphotransferase (EC 2.7.1.90). Genes: pfp (SAMN05421637_0340, A0A1H6UDL1)
  beta-D-fructose 6-phosphate + diphosphate = beta-D-fructose 1,6-bisphosphate + phosphate + H(+) [RHEA:13613]
Step 3 of 4: 6-phosphofructokinase (EC 2.7.1.11). Genes: pfkA (SAMN05421637_0045, A0A1H6TJA9)
  beta-D-fructose 6-phosphate + ATP = beta-D-fructose 1,6-bisphosphate + ADP + H(+) [RHEA:16109]
Step 4 of 4: fructose-bisphosphate aldolase (EC 4.1.2.13). Genes: SAMN05421637_2400 (A0A1H7A6R5)
  beta-D-fructose 1,6-bisphosphate = D-glyceraldehyde 3-phosphate + dihydroxyacetone phosphate [RHEA:14729]

Sub-pathway: D-glyceraldehyde 3-phosphate from glycerone phosphate
Step 1 of 1: triose-phosphate isomerase (EC 5.3.1.1). Genes: tpiA (SAMN05421637_0058, A0A1H6TKG1)
  D-glyceraldehyde 3-phosphate = dihydroxyacetone phosphate [RHEA:18585]

Sub-pathway: pyruvate from D-glyceraldehyde 3-phosphate
Step 2 of 5: phosphoglycerate kinase (EC 2.7.2.3). Genes: pgk (SAMN05421637_0057, A0A1H6TML3)
  (2R)-3-phosphoglycerate + ATP = (2R)-3-phospho-glyceroyl phosphate + ADP [RHEA:14801]
Step 3 of 5: phosphoglycerate mutase (2,3-diphosphoglycerate-dependent) (EC 5.4.2.11); phosphoglycerate mutase (2,3-diphosphoglycerate-independent) (EC 5.4.2.12). Genes: gpmA (SAMN05421637_1671, A0A1H6YQA5)
  (2R)-2-phosphoglycerate = (2R)-3-phosphoglycerate [RHEA:15901]
Step 4 of 5: phosphopyruvate hydratase (EC 4.2.1.11). Genes: eno (SAMN05421637_1558, A0A1H6YFP2)
  (2R)-2-phosphoglycerate = phosphoenolpyruvate + H2O [RHEA:10164]
Step 5 of 5: pyruvate kinase (EC 2.7.1.40). Genes: SAMN05421637_0032 (A0A1H6TV21)
  pyruvate + ATP = phosphoenolpyruvate + ADP + H(+) [RHEA:18157]
